Organism: Sulfurovum indicum. Proteins placed by automatic annotation (unreviewed entries).

Sub-pathway: 2-oxobutanoate from L-threonine
Step 1 of 1: L-serine ammonia-lyase (EC 4.3.1.17). Genes: IMZ28_02900 (A0A7M1S5U2)
  L-serine = pyruvate + NH4(+) [RHEA:19169]

Sub-pathway: L-isoleucine from 2-oxobutanoate
Step 1 of 4: acetolactate synthase (EC 2.2.1.6). Genes: ilvN (IMZ28_02925, A0A7M1S4V8), IMZ28_02920 (A0A7M1S555)
  2 pyruvate + H(+) = (2S)-2-acetolactate + CO2 [RHEA:25249]
Step 2 of 4: ketol-acid reductoisomerase (NADP(+)) (EC 1.1.1.86); ketol-acid reductoisomerase [NAD(P)(+)] (EC 1.1.1.383). Genes: ilvC (IMZ28_08830, A0A7M1S2V5)
  (2R)-2,3-dihydroxy-3-methylbutanoate + NADP(+) = (2S)-2-acetolactate + NADPH + H(+) [RHEA:22068]
  (2R,3R)-2,3-dihydroxy-3-methylpentanoate + NADP(+) = (S)-2-ethyl-2-hydroxy-3-oxobutanoate + NADPH + H(+) [RHEA:13493]
Step 3 of 4: dihydroxy-acid dehydratase (EC 4.2.1.9). Genes: ilvD (IMZ28_00600, A0A7M1S6M8)
  (2R)-2,3-dihydroxy-3-methylbutanoate = 3-methyl-2-oxobutanoate + H2O [RHEA:24809]
  (2R,3R)-2,3-dihydroxy-3-methylpentanoate = (S)-3-methyl-2-oxopentanoate + H2O [RHEA:27694]
Step 4 of 4: branched-chain-amino-acid transaminase (EC 2.6.1.42). Genes: ilvE (IMZ28_09590, A0A7M1S2K6)
  L-isoleucine + 2-oxoglutarate = (S)-3-methyl-2-oxopentanoate + L-glutamate [RHEA:24801]
  L-leucine + 2-oxoglutarate = 4-methyl-2-oxopentanoate + L-glutamate [RHEA:18321]
  L-valine + 2-oxoglutarate = 3-methyl-2-oxobutanoate + L-glutamate [RHEA:24813]

Pathway: L-isoleucine biosynthesis (amino-acid biosynthesis) in Sulfurovum indicum.
